MapMan bin: RNA processing > ribonuclease activities > RNA-dependent RNase P complex > component RPP14/POP5
Species: Asparagus officinalis
Database: MapMan bin assignment (PLAZA 5.0)
Identifier: 16.6.3.5
Parent bin: RNA processing > ribonuclease activities > RNA-dependent RNase P complex

Genes assigned to this bin (1):
- evm.TU.AsparagusV1_03.2241.V1.1
